KDO(2)-lipid A biosynthesis in Sphaerotilus hippei

Class: Glycolipid biosynthesis. Proteins placed by automatic annotation (unreviewed entries).

Other members. Genes: acpP (C7444_105143, A0A318H1Q8)
